A KEGG organism pathway
Organism: Scardovia inopinata (Prokaryotes > Bacteria > Actinomycetota > Scardovia)
Genes are placed on KEGG's reference pathway by orthology. The organism may not use every step.

[Genes]
SCIP_1139: D-alanine-D-alanine ligase [K01921; EC 6.3.2.4]
SCIP_0890: alanine racemase [K01775; EC 5.1.1.1]
SCIP_0878: UDP-N-acetylmuramoylalanyl-D-glutamyl-2,6-diaminopimelate--D-alanyl-D-alanyl ligase [K01929; EC 6.3.2.10]
SCIP_0877: phospho-N-acetylmuramoyl-pentapeptide-transferase [K01000; EC 2.7.8.13]
SCIP_0874: N-acetylglucosaminyl transferase [K02563; EC 2.4.1.227]

The pathway described above: Vancomycin resistance - Scardovia inopinata
KEGG pathway sij01502
Class: Human Diseases > Drug resistance: antimicrobial
